IMP biosynthesis via salvage pathway in Vibrio pectenicida

Class: Purine metabolism. Proteins placed by automatic annotation (unreviewed entries).

Sub-pathway: IMP from hypoxanthine
Step 1 of 1: hypoxanthine phosphoribosyltransferase (EC 2.4.2.8). Genes: hpt (EJA03_02610, A0A3R9FAK6)
  IMP + diphosphate = hypoxanthine + 5-phospho-alpha-D-ribose 1-diphosphate [RHEA:17973]
  GMP + diphosphate = guanine + 5-phospho-alpha-D-ribose 1-diphosphate [RHEA:25424]

Sub-pathway: IMP from inosine
Step 1 of 1: inosine kinase (EC 2.7.1.73). Genes: gsk (EJA03_18230, A0A3R9EDZ2)
  inosine + ATP = IMP + ADP + H(+) [RHEA:21140]
  guanosine + ATP = GMP + ADP + H(+) [RHEA:27710]
Step 1 of 1: inosine kinase (EC 2.7.1.73). Genes: gsk (EJA03_09025, A0A427U447)
  guanosine + ATP = GMP + ADP + H(+) [RHEA:27710]
  inosine + ATP = IMP + ADP + H(+) [RHEA:21140]
